# Klebsiella pneumoniae Bckp021

Carbohydrate-active enzymes of this genome, by CAZy family (locus or protein name [GenBank protein]).
Taxonomy ID: 573
Lineage: cellular organisms; Bacteria; Pseudomonadati; Pseudomonadota; Gammaproteobacteria; Enterobacterales; Enterobacteriaceae; Klebsiella; complex; Klebsiella pneumoniae
Glycoside Hydrolases (GH) in 70 proteins; GlycosylTransferases (GT) in 47 proteins; Polysaccharide Lyases (PL) in 1 proteins; Carbohydrate Esterases (CE) in 5 proteins; Carbohydrate-Binding Modules (CBM) in 14 proteins

GH1 (7): HC680_22545 [QIV30416.1]; HC680_18735 (AscB) [QIV29714.1]; HC680_20330 [QIV30007.1]; HC680_21595 [QIV30234.1]; HC680_14820 [QIV29021.1]; HC680_22975 [QIV30494.1]; HC680_21680 [QIV30251.1]
GH2 (4): HC680_28770 (LacZ) [QIV31796.1]; HC680_28870 (LacZ) [QIV31809.1]; HC680_27405 (LacZ) [QIV31547.1]; HC680_12865 [QIV28659.1]
GH3 (2): HC680_18695 (BglX) [QIV29708.1]; HC680_10470 (NagZ) [QIV28218.1]
GH4 (7): HC680_03510 [QIV26964.1]; HC680_11575 [QIV28424.1]; HC680_00105 [QIV26328.1]; HC680_13330 [QIV28743.1]; HC680_11210 [QIV28357.1]; HC680_02780 [QIV26829.1]; HC680_00480 [QIV26393.1]
GH5+CBM35 (1): HC680_21685 [QIV30252.1]
GH8 (2): HC680_01205 (BcsZ) [QIV26528.1]; HC680_01165 [QIV26521.1]
GH13 (4): HC680_03520 (TreC) [QIV26966.1]; HC680_14180 [QIV28898.1]; HC680_17530 (AmyA) [QIV29501.1]; HC680_00905 [QIV26472.1]
GH18 (1): HC680_11040 [QIV28323.1]
GH23 (5): HC680_20620 (MltF) [QIV30065.1]; HC680_23340 (MltC) [QIV30563.1]; HC680_02460 [QIV26768.1]; HC680_16680 (EmtA) [QIV29350.1]; HC680_04630 (SltY) [QIV27159.1]
GH23+CBM50+CBM50 (1): HC680_05835 (MltD) [QIV27377.1]
GH24 (3): HC680_07390 [QIV27668.1]; HC680_17245 [QIV29452.1]; HC680_09235 [QIV27989.1]
GH31 (1): HC680_00470 (YicI) [QIV26391.1]
GH32 (2): HC680_22605 [QIV31288.1]; HC680_07800 [QIV27745.1]
GH33 (1): HC680_12990 [QIV28681.1]
GH36 (1): HC680_25565 [QIV30962.1]
GH37 (2): HC680_01270 (TreF) [QIV26539.1]; HC680_16670 [QIV29348.1]
GH42 (2): HC680_03320 [QIV26926.1]; HC680_06940 [QIV27586.1]
GH43 (1): HC680_05240 [QIV27276.1]
GH43+CBM91 (1): HC680_03950 [QIV27041.1]
GH53 (1): HC680_06935 [QIV27585.1]
GH77 (1): HC680_01685 (MalQ) [QIV26621.1]
GH102 (1): HC680_22185 (MltA) [QIV30349.1]
GH103 (1): HC680_21505 (MltB) [QIV30216.1]
GH105 (1): HC680_17135 [QIV29434.1]
GH108 (2): HC680_19710 [QIV29901.1]; HC680_17780 [QIV29546.1]
GH186 (2): HC680_10255 (MdoG) [QIV28180.1]; HC680_14730 [QIV29003.1]
GHnc (7): HC680_29430 [QIV31990.1]; HC680_00910 [QIV26473.1]; HC680_26065 [QIV31329.1]; HC680_17290 [QIV29460.1]; HC680_11520 [QIV28414.1]; HC680_07615 [QIV27710.1]; HC680_10425 (YceG) [QIV28210.1]
GT2 (12): HC680_00700 [QIV26434.1]; HC680_00710 [QIV26436.1]; HC680_18285 [QIV29629.1]; HC680_01390 (ArnC) [QIV26563.1]; HC680_00775 [QIV26449.1]; HC680_10260 (MdoH) [QIV28181.1]; HC680_01195 (BcsA) [QIV31063.1]; HC680_18295 [QIV29631.1]; HC680_02840 (PgaC) [QIV26841.1]; HC680_00735 [QIV26441.1]; HC680_01145 (BcsA) [QIV26517.1]; HC680_18275 [QIV29627.1]
GT4 (6): HC680_00715 [QIV26437.1]; HC680_00720 [QIV26438.1]; HC680_18390 [QIV29649.1]; HC680_18290 [QIV29630.1]; HC680_00745 [QIV26443.1]; HC680_18385 [QIV29648.1]
GT4+GT2 (1): HC680_03875 [QIV27028.1]
GT5 (2): HC680_01645 (GlgA) [QIV26613.1]; HC680_29860 (GlgA) [QIV31969.1]
GT9 (4): HC680_00750 (RfaC) [QIV26444.1]; HC680_00725 (RfaQ) [QIV26439.1]; HC680_10930 [QIV31164.1]; HC680_00755 (RfaF) [QIV26445.1]
GT19 (1): HC680_05680 (LpxB) [QIV27354.1]
GT20 (1): HC680_17150 (OtsA) [QIV29437.1]
GT26 (1): HC680_25100 (RffM) [QIV30878.1]
GT28 (1): HC680_05140 (MurG) [QIV27256.1]
GT30 (1): HC680_00705 (WaaA) [QIV26435.1]
GT35 (3): HC680_01680 (MalP) [QIV26620.1]; HC680_01650 (GlgP) [QIV26614.1]; HC680_29865 (GlgP) [QIV31970.1]
GT51 (4): HC680_05525 (MrcB) [QIV27324.1]; HC680_01780 (MrcA) [QIV26639.1]; HC680_20455 (PbpC) [QIV30032.1]; HC680_24520 (MtgA) [QIV30778.1]
GT56 (1): HC680_25110 [QIV30880.1]
GT83 (1): HC680_01405 (ArnT) [QIV26566.1]
GT111+GT8 (1): HC680_18305 [QIV29633.1]
GT119 (2): HC680_05135 (FtsW) [QIV27255.1]; HC680_08360 (MrdB) [QIV27851.1]
GT120 (1): HC680_25105 (WzyE) [QIV30879.1]
GT121 (1): HC680_00740 [QIV26442.1]
GTnc (1): HC680_18380 [QIV29647.1]
PL22 (1): HC680_22640 [QIV30433.1]
CE4 (1): HC680_13930 (PuuE) [QIV28852.1]
CE4+GH153 (1): HC680_02845 (PgaB) [QIV26842.1]
CE8 (1): HC680_09000 [QIV27949.1]
CE9 (1): HC680_08520 (NagA) [QIV27873.1]
CE11 (1): HC680_05170 (LpxC) [QIV27262.1]
CBM34+GH13 (1): HC680_06485 (MalZ) [QIV27497.1]
CBM41+CBM48+GH13 (1): HC680_05500 (PulA) [QIV27320.1]
CBM48+GH13 (3): HC680_01630 (GlgB) [QIV26610.1]; HC680_01635 (GlgX) [QIV26611.1]; HC680_29850 (GlgB) [QIV31967.1]
CBM50 (5): HC680_21860 (NlpD) [QIV30287.1]; HC680_16475 [QIV29312.1]; HC680_17045 (MepM) [QIV29416.1]; HC680_22900 [QIV30480.1]; HC680_13565 (LysM) [QIV28787.1]